MapMan bin: Nutrient uptake > metal homeostasis > iron > long-distance iron transport > ferric cation chelator protein (FPN)
Species: Elaeis guineensis
Database: MapMan bin assignment (PLAZA 5.0)
Identifier: 25.4.2.5.2
Parent bin: Nutrient uptake > metal homeostasis > iron > long-distance iron transport

Genes assigned to this bin (1):
- p5.00_sc00007_p0051
